Thiamine biosynthesis in Herbiconiux SALV-R1

Genome GCF_013113715.1 (Actinomycetota); 2 of 11 orthologous groups present.

- ThiH, 2-iminoacetate synthase ThiH (COG1060; EC 4.1.99.19): HL652_RS10815 (WP_171705323.1, 880 aa)
- ThiL, Thiamine monophosphate kinase (COG0611; EC 2.7.4.16): HL652_RS10900 (WP_253743868.1, 341 aa)
Not found in this genome: ThiC (COG0422), ThiD (COG0351), ThiS (COG2104), ThiE (COG0352), ThiI (COG0301), ThiG (COG2022), ThiM (COG2145), ThiN (COG1564), ThiR (COG1992)
